Chorismate biosynthesis in Catenibacillus scindens

Class: Metabolic intermediate biosynthesis. Proteins placed by automatic annotation (unreviewed entries).

Sub-pathway: chorismate from D-erythrose 4-phosphate and phosphoenolpyruvate
Step 1 of 7: 3-deoxy-7-phosphoheptulonate synthase (EC 2.5.1.54). Genes: HNP82_002294 (A0A7W8HBD9)
  D-erythrose 4-phosphate + phosphoenolpyruvate + H2O = 7-phospho-2-dehydro-3-deoxy-D-arabino-heptonate + phosphate [RHEA:14717]
Step 2 of 7: 3-dehydroquinate synthase (EC 4.2.3.4). Genes: aroB (HNP82_000775, A0A7W8M4J9)
  7-phospho-2-dehydro-3-deoxy-D-arabino-heptonate = 3-dehydroquinate + phosphate [RHEA:21968]
Step 3 of 7: 3-dehydroquinate dehydratase (EC 4.2.1.10); shikimate kinase (EC 2.7.1.71). Genes: aroD (HNP82_001637, A0A7W8HA68)
  3-dehydroquinate = 3-dehydroshikimate + H2O [RHEA:21096]
  shikimate + ATP = 3-phosphoshikimate + ADP + H(+) [RHEA:13121]
Step 4 of 7: shikimate dehydrogenase (NADP(+)) (EC 1.1.1.25); quinate/shikimate dehydrogenase [NAD(P)(+)] (EC 1.1.1.282); quinate/shikimate dehydrogenase (NAD(+)) (EC 1.1.1.24). Genes: aroE (HNP82_001638, A0A7W8H9R8)
  shikimate + NADP(+) = 3-dehydroshikimate + NADPH + H(+) [RHEA:17737]
  shikimate + NAD(+) = 3-dehydroshikimate + NADH + H(+) [RHEA:17741]
  L-quinate + NAD(+) = 3-dehydroquinate + NADH + H(+) [RHEA:22364]
Step 5 of 7: shikimate kinase (EC 2.7.1.71). Genes: aroK (HNP82_000498, A0A7W8H7T7)
  shikimate + ATP = 3-phosphoshikimate + ADP + H(+) [RHEA:13121]
Step 6 of 7: 3-phosphoshikimate 1-carboxyvinyltransferase (EC 2.5.1.19). Genes: aroA (HNP82_002266, A0A7W8HB45)
  3-phosphoshikimate + phosphoenolpyruvate = 5-O-(1-carboxyvinyl)-3-phosphoshikimate + phosphate [RHEA:21256]
Step 7 of 7: chorismate synthase (EC 4.2.3.5). Genes: aroC (HNP82_002343, A0A7W8HBA5)
  5-O-(1-carboxyvinyl)-3-phosphoshikimate = chorismate + phosphate [RHEA:21020]
